Organism: Acinetobacter halotolerans. Proteins placed by automatic annotation (unreviewed entries).

Sub-pathway: heme O from protoheme
Step 1 of 1: heme o synthase (EC 2.5.1.141). Genes: cyoE (EXE30_10910, A0A4Q6XH83)
  heme b + (2E,6E)-farnesyl diphosphate + H2O = Fe(II)-heme o + diphosphate [RHEA:28070]

Pathway: heme O biosynthesis (porphyrin-containing compound metabolism) in Acinetobacter halotolerans.
